Organism: Rattus norvegicus (translated from human by orthology)

Regulation collected from pathway and interaction resources:
- A0A0G2JSI8 regulates transcription of [this gene product] [HTRIdb; PMID 20610535]

Target: Prelid2
Identifier: A0A8I6A2K3